Gut microbiome atlas model msp_0717: Phenylalanine, tyrosine and tryptophan biosynthesis
Organism: unclassified Ruminococcus (metagenomic species pangenome msp_0717)
18 reactions.
The model file names no subsystems; reactions are grouped by the subsystem or pathway that their identifiers have in BiGG, VMH, KEGG or MetaCyc, so a group may be only a fragment of its pathway.

1. L-Serine hydro-lyase (adding indoleglycerol-phosphate) (rxn00474), EC 4.2.1.20
   L-Serine + indol -> H2O + L-Tryptophan  (cytosol)

2. L-Arogenate hydro-lyase (decarboxylating) (rxn00490), EC 4.2.1.51, 4.2.1.91
   H+ + Pretyrosine -> H2O + CO2 + L-Phenylalanine  (cytosol)

3. Phosphoenolpyruvate:D-erythrose-4-phosphate (rxn01332), EC 2.5.1.54, 4.1.2.15
   H2O + Phosphoenolpyruvate + D-Erythrose4-phosphate -> Phosphate + H+ + DAHP  (cytosol)

4. 2-Dehydro-3-deoxy-D-arabino-heptonate 7-phosphate phosphate-lyase (rxn02212), EC 4.2.3.4, 4.6.1.3
   DAHP -> Phosphate + H+ + 5-Dehydroquinate  (cytosol)

5. 3-Dehydroquinate hydro-lyase (rxn02213), EC 4.2.1.10
   5-Dehydroquinate -> H2O + 3-Dehydroshikimate  (cytosol)

6. Shikimate:NADP+ 5-oxidoreductase (rxn01740), EC 1.1.1.25, 1.1.1.282
   NADP + Shikimate <-> NADPH + H+ + 3-Dehydroshikimate  (cytosol)

7. (1S,2R)-1-C-(indol-3-yl)glycerol 3-phosphate (rxn01682), EC 4.1.2.8, 4.2.1.20
   Glyceraldehyde3-phosphate + indol -> Indoleglycerol phosphate  (cytosol)

8. ATP:shikimate 3-phosphotransferase (rxn01739), EC 2.7.1.71
   ATP + Shikimate -> ADP + 3-phosphoshikimate  (cytosol)

9. Phosphoenolpyruvate:3-phosphoshikimate (rxn02476), EC 2.5.1.19
   Phosphoenolpyruvate + 3-phosphoshikimate <-> Phosphate + H+ + 5-O--1-Carboxyvinyl-3-phosphoshikimate  (cytosol)

10. 5-O-(1-Carboxyvinyl)-3-phosphoshikimate phosphate-lyase (rxn01255), EC 4.2.3.5
   5-O--1-Carboxyvinyl-3-phosphoshikimate -> Phosphate + H+ + Chorismate  (cytosol)

11. Chorismate pyruvate-lyase (amino-accepting) (rxn00726), EC 4.1.3.27
   NH3 + Chorismate -> H2O + Pyruvate + H+ + Anthranilate  (cytosol)

12. N-(5-Phospho-D-ribosyl)anthranilate:pyrophosphate (rxn00791), EC 2.4.2.18
   Anthranilate + PRPP -> PPi + N-5-phosphoribosyl-anthranilate  (cytosol)

13. N-(5-Phospho-beta-D-ribosyl)anthranilate ketol-isomerase (rxn02508), EC 5.3.1.24
   N-5-phosphoribosyl-anthranilate <-> 1-(2-carboxyphenylamino)-1-deoxyribulose 5-phosphate  (cytosol)

14. 1-(2-Carboxyphenylamino)-1-deoxy-D-ribulose-5-phosphate (rxn02507), EC 4.1.1.48
   H+ + 1-(2-carboxyphenylamino)-1-deoxyribulose 5-phosphate -> H2O + CO2 + Indoleglycerol phosphate  (cytosol)

15. Chorismate pyruvate-lyase (amino-accepting) (rxn00727), EC 4.1.3.27
   L-Glutamine + Chorismate -> Pyruvate + L-Glutamate + H+ + Anthranilate  (cytosol)

16. Chorismate pyruvatemutase (rxn01256), EC 5.4.99.5
   Chorismate -> Prephenate  (cytosol)

17. Prephenate hydro-lyase (decarboxylating) (rxn01000), EC 4.2.1.51, 4.2.1.91
   H+ + Prephenate -> H2O + CO2 + Phenylpyruvate  (cytosol)

18. Prephenate:NAD+ oxidoreductase(decarboxylating) (rxn01268), EC 1.3.1.12, 1.3.1.43, 1.3.1.52
   NAD + Prephenate -> NADH + CO2 + p-hydroxyphenylpyruvate  (cytosol)